Organism: Oryza sativa Kitaake
Source: MapMan bin assignment (PLAZA 5.0)

Genes assigned to this bin (3):
- OsKitaake04g012400
- OsKitaake11g134000
- OsKitaake12g111600

MapMan bin: Vesicle trafficking > ER export trafficking > Coat protein II (COPII) coatomer machinery > coat protein complex > Sec23/24 cargo adaptor subcomplex > component Sec24
Identifier: 22.1.1.1.3.2
Parent bin: Vesicle trafficking > ER export trafficking > Coat protein II (COPII) coatomer machinery > coat protein complex > Sec23/24 cargo adaptor subcomplex
